EMBL GEMs Thermomonas fusca DSM 15424: Transport, Outer Membrane
Organism: Thermomonas fusca DSM 15424
21 reactions and 9 genes.
The model file names no subsystems; reactions are grouped by the subsystem or pathway that their identifiers have in BiGG, VMH, KEGG or MetaCyc, so a group may be only a fragment of its pathway.

reaction | equation | compartment | EC | gene rule | PMID
4-Hydroxybenzoate transport (extracellular) | 4-Hydroxybenzoate [extracellular space] <=> 4-Hydroxybenzoate [periplasm] | several | - | WP_028838153.1 or WP_083960935.1 | -
Arsenate transporter (extracellular to periplasm) | Arsenate [extracellular space] <=> Arsenate [periplasm] | several | - | WP_028838153.1 or WP_083960935.1 | -
Deoxyadenosine transport via diffusion (extracellular to periplasm) | Deoxyadenosine [extracellular space] <=> Deoxyadenosine [periplasm] | several | - | - | -
Deoxycytidine transport via diffusion (extracellular to periplasm) | Deoxycytidine [extracellular space] <=> Deoxycytidine [periplasm] | several | - | - | -
Fatty acid (dodecanoate) transport via facilitated irreversible diffusion (extracellular to periplasm) | Dodecanoate (n-C12:0) [extracellular space] => Dodecanoate (n-C12:0) [periplasm] | several | - | WP_028840240.1 | -
Deoxyuridine transport via diffusion (extracellular to periplasm) | Deoxyuridine [extracellular space] <=> Deoxyuridine [periplasm] | several | - | - | -
Fe-enterobactin transport via ton system (extracellular) | Fe-enterobactin [extracellular space] + H+ [periplasm] => H+ [cytosol] + Fe-enterobactin [periplasm] | several | - | WP_028840460.1 and WP_028840461.1 and WP_083961200.1 | -
Guanine transport via diffusion (extracellular to periplasm) | Guanine [extracellular space] <=> Guanine [periplasm] | several | - | WP_028838153.1 or WP_083960935.1 | -
Hexadecanoate transport via facilitated irreversible diffusion (extracellular to periplasm) | Hexadecanoate (n-C16:0) [extracellular space] => Hexadecanoate (n-C16:0) [periplasm] | several | - | WP_028840240.1 | -
Hexadecenoate transport via facilitated irreversible diffusion (extracellular to periplasm) | Hexadecenoate (n-C16:1) [extracellular space] => Hexadecenoate (n-C16:1) [periplasm] | several | - | WP_028840240.1 | -
Isobutyrate transport via diffusion (extracellular to periplasm) | Isobutyrate [extracellular space] <=> Isobutyrate [periplasm] | several | - | WP_028838153.1 or WP_083960935.1 | -
KDO(2)-lipid IV A transport via vector (periplasm to extracellular) | KDO(2)-lipid IV(A) [periplasm] => KDO(2)-lipid IV(A) [extracellular space] | several | - | - | -
Octadecanoate transport via facilitated irreversible diffusion (extracellular to periplasm) | Octadecanoate (n-C18:0) [extracellular space] => Octadecanoate (n-C18:0) [periplasm] | several | - | WP_028840240.1 | -
Octadecenoate (n-C18:1) transport via facilitated irreversible diffusion (extracellular to periplasm) | Octadecenoate (n-C18:1) [extracellular space] => Octadecenoate (n-C18:1) [periplasm] | several | - | WP_028840240.1 | -
Toluene  outer membrane porin transport | Toluene [extracellular space] <=> Toluene [periplasm] | several | - | WP_028838153.1 or WP_083960935.1 | -
Tetradecanoate transport via facilitated irreversible diffusion (extracellular to periplasm) | Tetradecanoate (n-C14:0) [extracellular space] => Tetradecanoate (n-C14:0) [periplasm] | several | - | WP_028840240.1 | -
Tetradecenoate transport via facilitated irreversible diffusion (extracellular to periplasm) | Tetradecenoate (n-C14:1) [extracellular space] => Tetradecenoate (n-C14:1) [periplasm] | several | - | WP_028840240.1 | -
Novobiocin transport via diffusion (extracellular to periplasm) | Novobiocin [extracellular space] <=> Novobiocin [periplasm] | several | - | none (spontaneous) | -
Novobiocin transport via TolC system | H+ [periplasm] + Novobiocin [periplasm] => H+ [cytosol] + Novobiocin [extracellular space] | several | - | WP_028838087.1 and WP_028838088.1 and WP_028839779.1 | -
Rifampin transport via diffusion (extracellular to periplasm) | Rifampin [extracellular space] <=> Rifampin [periplasm] | several | - | none (spontaneous) | -
Rifampin transport via TolC system | H+ [periplasm] + Rifampin [periplasm] => H+ [cytosol] + Rifampin [extracellular space] | several | - | WP_028838087.1 and WP_028838088.1 and WP_028839779.1 | -